Lipoprotein biosynthesis (diacylglyceryl transfer) in Acidihalobacter yilgarnensis

Class: Protein modification. Proteins placed by automatic annotation (unreviewed entries).

Member: phosphatidylglycerol--prolipoprotein diacylglyceryl transferase (EC 2.5.1.145). Genes: lgt (BI364_03400, A0A1D8IL21), lgt (BI364_13010, A0A1D8IQM1)
  L-cysteinyl-[prolipoprotein] + a 1,2-diacyl-sn-glycero-3-phospho-(1'-sn-glycerol) = an S-1,2-diacyl-sn-glyceryl-L-cysteinyl-[prolipoprotein] + sn-glycerol 1-phosphate + H(+) [RHEA:56712]
